EMBL GEMs Idiomarina salinarum ISL 52: Nucleotide Salvage Pathway
Organism: Idiomarina salinarum ISL 52
101 reactions and 53 genes.
The model file names no subsystems; reactions are grouped by the subsystem or pathway that their identifiers have in BiGG, VMH, KEGG or MetaCyc, so a group may be only a fragment of its pathway.

1. 2',3'-cyclic-nucleotide phosphodiesterase (UMP) (periplasm), EC 3.1.4.16
   2',3'-Cyclic UMP + H2O -> 3'-UMP + H+  (periplasm)
   Genes: WP_084694029.1

2. 3'-nucleotidase (UMP) (periplasm), EC 3.1.3.6
   3'-UMP + H2O -> Phosphate + Uridine  (periplasm)
   Genes: WP_084694029.1

3. 2',3'-cyclic-nucleotide phosphodiesterase (CMP) (periplasm), EC 3.1.4.16
   2',3'-Cyclic CMP + H2O -> 3'-cmp + H+  (periplasm)
   Genes: WP_084694029.1

4. 3'-nucleotidase (CMP) (periplasm), EC 3.1.3.6
   3'-cmp + H2O -> Cytidine + Phosphate  (periplasm)
   Genes: WP_084694029.1

5. 2',3'-cyclic-nucleotide phosphodiesterase (AMP) (periplasm), EC 3.1.4.16
   2',3'-Cyclic AMP + H2O -> 3'-AMP + H+  (periplasm)
   Genes: WP_084694029.1

6. 3'-nucleotidase (AMP) (periplasm), EC 3.1.3.6
   3'-AMP + H2O -> Adenosine + Phosphate  (periplasm)
   Genes: WP_084694029.1

7. 2',3'-cyclic-nucleotide phosphodiesterase (GMP) (periplasm), EC 3.1.4.16
   2',3'-Cyclic GMP + H2O -> 3'-GMP + H+  (periplasm)
   Genes: WP_084694029.1

8. 3'-nucleotidase (GMP) (periplasm), EC 3.1.3.6
   3'-GMP + H2O -> Guanosine + Phosphate  (periplasm)
   Genes: WP_084694029.1

9. Adenylate kinase, EC 2.7.4.3
   AMP + ATP <-> 2 ADP  (cytosol)
   Genes: WP_034773960.1

10. Adentylate kinase (GTP), EC 2.7.4.4
   AMP + GTP <-> ADP + GDP  (cytosol)
   Genes: WP_034773960.1

11. Adenylate cyclase, EC 4.6.1.1
   ATP -> CAMP + Diphosphate  (cytosol)

12. 3',5'-cyclic-nucleotide phosphodiesterase, EC 3.1.4.53
   CAMP + H2O -> AMP + H+  (cytosol)
   Genes: WP_034773456.1 or WP_034775808.1

13. Ap4A synthetase, EC 2.7.7
   2 ATP + H+ -> P1,P4-Bis(5'-adenosyl) tetraphosphate + Diphosphate  (cytosol)
   Genes: WP_034774133.1

14. Ap4A hydrolase, EC 3.6.1.41
   P1,P4-Bis(5'-adenosyl) tetraphosphate + H2O -> 2 ADP + 2 H+  (cytosol)
   Genes: WP_034776301.1

15. ATP amine hydrolysis (spontaneous), EC 3.5.4.18
   ATP + H+ + H2O -> ITP + Ammonium  (cytosol)
   Genes: none (spontaneous)

16. Adentylate kinase (ITP)
   AMP + ITP <-> ADP + IDP  (cytosol)
   Genes: WP_034773960.1

17. Nucleoside-triphosphatase (ITP), EC 3.6.1.5
   H2O + ITP -> H+ + IDP + Phosphate  (cytosol)
   Genes: WP_034775771.1

18. Nucleoside triphosphate pyrophosphorylase (itp), EC 3.6.1.8
   H2O + ITP -> H+ + IMP + Diphosphate  (cytosol)
   Genes: WP_034776576.1

19. 5'-nucleotidase (IMP), EC 3.1.3.5
   H2O + IMP -> Inosine + Phosphate  (cytosol)
   Genes: WP_034774173.1

20. Insosine kinase, EC 2.7.1.73
   ATP + Inosine -> ADP + H+ + IMP  (cytosol)
   Genes: WP_034773506.1

21. Purine-nucleoside phosphorylase (Inosine), EC 2.4.2.15
   Inosine + Phosphate <-> Hypoxanthine + Alpha-D-Ribose 1-phosphate  (cytosol)
   Genes: WP_034777111.1

22. Hypoxanthine phosphoribosyltransferase (Hypoxanthine), EC 2.4.2.8
   Hypoxanthine + 5-Phospho-alpha-D-ribose 1-diphosphate -> IMP + Diphosphate  (cytosol)
   Genes: WP_034774052.1

23. Purine-nucleoside phosphorylase (Deoxyinosine), EC 2.4.2.4
   Deoxyinosine + Phosphate <-> 2-Deoxy-D-ribose 1-phosphate + Hypoxanthine  (cytosol)
   Genes: WP_034777111.1

24. Deoxyuridine phosphorylase, EC 2.4.2.4
   Deoxyuridine + Phosphate <-> 2-Deoxy-D-ribose 1-phosphate + Uracil  (cytosol)
   Genes: WP_034777111.1 or WP_034777118.1

25. Purine-nucleoside phosphorylase (Deoxyadenosine), EC 2.4.2.1
   Deoxyadenosine + Phosphate <-> 2-Deoxy-D-ribose 1-phosphate + Adenine  (cytosol)
   Genes: WP_034777111.1

26. Purine-nucleoside phosphorylase (Deoxyguanosine), EC 2.4.2.4
   Deoxyguanosine + Phosphate <-> 2-Deoxy-D-ribose 1-phosphate + Guanine  (cytosol)
   Genes: WP_034777111.1

27. Thymidine phosphorylase, EC 2.4.2.4
   Phosphate + Thymidine <-> 2-Deoxy-D-ribose 1-phosphate + Thymine  (cytosol)
   Genes: WP_034777118.1

28. Guanine phosphoribosyltransferase, EC 2.4.2.8
   Guanine + 5-Phospho-alpha-D-ribose 1-diphosphate -> GMP + Diphosphate  (cytosol)
   Genes: WP_034774052.1

29. Guanylate kinase (GMP:ATP), EC 2.7.4.8
   ATP + GMP <-> ADP + GDP  (cytosol)
   Genes: WP_034775884.1

30. 5'-nucleotidase (GMP), EC 3.1.3.5
   GMP + H2O -> Guanosine + Phosphate  (cytosol)
   Genes: WP_034774173.1 or WP_084694029.1

31. Guanosine kinase, EC 2.7.1.73
   ATP + Guanosine -> ADP + GMP + H+  (cytosol)
   Genes: WP_034773506.1

32. Purine-nucleoside phosphorylase (Guanosine), EC 2.4.2.15
   Guanosine + Phosphate <-> Guanine + Alpha-D-Ribose 1-phosphate  (cytosol)
   Genes: WP_034777111.1

33. Purine-nucleoside phosphorylase (Adenosine), EC 2.4.2.1
   Adenosine + Phosphate <-> Adenine + Alpha-D-Ribose 1-phosphate  (cytosol)
   Genes: WP_034777111.1

34. Adenine deaminase, EC 3.5.4.2
   Adenine + H+ + H2O -> Hypoxanthine + Ammonium  (cytosol)
   Genes: WP_034776505.1

35. Purine-nucleoside phosphorylase (Xanthosine), EC 2.4.2.1
   Phosphate + Xanthosine <-> Alpha-D-Ribose 1-phosphate + Xanthine  (cytosol)
   Genes: WP_034777111.1

36. Xanthine phosphoribosyltransferase, EC 2.4.2.8
   5-Phospho-alpha-D-ribose 1-diphosphate + Xanthine -> Diphosphate + Xanthosine 5'-phosphate  (cytosol)
   Genes: WP_034774052.1

37. 5'-nucleotidase (XMP), EC 3.1.3.5
   H2O + Xanthosine 5'-phosphate -> Phosphate + Xanthosine  (cytosol)
   Genes: WP_034774173.1 or WP_084694029.1

38. Cytosine deaminase, EC 3.5.4.1
   Cytosine + H+ + H2O -> Ammonium + Uracil  (cytosol)
   Genes: WP_084694104.1

39. Cytidylate kinase (CMP), EC 2.7.4.25
   ATP + CMP <-> ADP + CDP  (cytosol)
   Genes: WP_034774546.1

40. Nucleoside-diphosphate kinase (ATP:CDP), EC 2.7.4.6
   ATP + CDP <-> ADP + CTP  (cytosol)
   Genes: WP_034773586.1 or WP_034773960.1

41. Nucleoside-triphosphatase (CTP), EC 3.6.1.5
   CTP + H2O -> CDP + H+ + Phosphate  (cytosol)
   Genes: WP_034775771.1

42. Ribonucleoside-diphosphate reductase (CDP), EC 1.17.4.1
   CDP + Reduced thioredoxin -> DCDP + H2O + Oxidized thioredoxin  (cytosol)
   Genes: WP_034775846.1 or (WP_034774556.1 and WP_034774558.1) or (WP_034774556.1 and WP_034774558.1 and WP_034775846.1)

43. Cytidylate kinase (dCMP), EC 2.7.4.25
   ATP + DCMP <-> ADP + DCDP  (cytosol)
   Genes: WP_034774546.1

44. Nucleoside-diphosphate kinase (ATP:dCDP), EC 2.7.4.6
   ATP + DCDP <-> ADP + DCTP  (cytosol)
   Genes: WP_034773586.1 or WP_034773960.1

45. DCTP deaminase, EC 3.5.4.13
   DCTP + H+ + H2O -> DUTP + Ammonium  (cytosol)
   Genes: WP_034774506.1

46. Nucleoside-diphosphate kinase (ATP:dUDP), EC 2.7.4.6
   ATP + DUDP <-> ADP + DUTP  (cytosol)
   Genes: WP_034773586.1 or WP_034773960.1

47. Nucleoside triphosphate pyrophosphorylase (dctp), EC 3.6.1.65
   DCTP + H2O -> DCMP + H+ + Diphosphate  (cytosol)
   Genes: WP_034774158.1

48. 5'-nucleotidase (dCMP), EC 3.1.3.89
   DCMP + H2O -> Deoxycytidine + Phosphate  (cytosol)
   Genes: WP_034774173.1 or WP_084694029.1

49. Deoxycytidine deaminase, EC 3.5.4.5
   Deoxycytidine + H+ + H2O -> Deoxyuridine + Ammonium  (cytosol)
   Genes: WP_034777122.1

50. Deoxyuridine kinase (ATP:Deoxyuridine), EC 2.7.1.21
   ATP + Deoxyuridine -> ADP + DUMP + H+  (cytosol)
   Genes: WP_034773245.1

51. 5'-nucleotidase (dUMP), EC 3.1.3.89
   DUMP + H2O -> Deoxyuridine + Phosphate  (cytosol)
   Genes: WP_034774173.1 or WP_034776082.1 or WP_084694029.1

52. Thymidylate synthase, EC 2.1.1.45
   DUMP + 5,10-Methylenetetrahydrofolate -> 7,8-Dihydrofolate + DTMP  (cytosol)
   Genes: WP_034773544.1 or WP_034776717.1

53. DTMP kinase, EC 2.7.4.9
   ATP + DTMP <-> ADP + DTDP  (cytosol)
   Genes: WP_034774279.1

54. Nucleoside-diphosphate kinase (ATP:dTDP), EC 2.7.4.6
   ATP + DTDP <-> ADP + DTTP  (cytosol)
   Genes: WP_034773586.1 or WP_034773960.1

55. Nucleoside triphosphate pyrophosphorylase (dttp), EC 3.6.1.19
   DTTP + H2O -> DTMP + H+ + Diphosphate  (cytosol)
   Genes: WP_034774158.1

56. 5'-nucleotidase (dTMP), EC 3.1.3.89
   DTMP + H2O -> Phosphate + Thymidine  (cytosol)
   Genes: WP_034774173.1 or WP_034776082.1 or WP_084694029.1

57. Thymidine kinase (ATP:thymidine), EC 2.7.1.21
   ATP + Thymidine -> ADP + DTMP + H+  (cytosol)
   Genes: WP_034773245.1

58. Uridylate kinase (dUMP), EC 2.7.4.9
   ATP + DUMP <-> ADP + DUDP  (cytosol)
   Genes: WP_034774109.1

59. Nucleoside triphosphate pyrophosphorylase (ctp), EC 3.6.1.8
   CTP + H2O -> CMP + H+ + Diphosphate  (cytosol)
   Genes: WP_034774158.1

60. Ribonucleoside triphosphate reductase  CTP, EC 1.17.4.2
   CTP + Reduced thioredoxin -> DCTP + H2O + Oxidized thioredoxin  (cytosol)
   Genes: WP_034776103.1

61. Ribonucleoside-triphosphate reductase (CTP) (flavodoxin)
   CTP + Flavodoxin (reduced) - obsolete -> DCTP + H2O + Flavodoxin (oxidized) - obsolete  (cytosol)

62. Diguanylate cyclase
   2 GTP -> 2 Diphosphate + Cyclic diguanosine monophosphate  (cytosol)
   Genes: WP_034773408.1 or WP_034773411.1 or WP_034773899.1 or WP_034774823.1 or WP_034774825.1 or WP_034775089.1 or WP_034776428.1 or WP_034776904.1 or WP_034776933.1 or WP_051985956.1 or WP_051986068.1 or WP_051986117.1 or WP_051986177.1 or WP_084694000.1 or WP_084694012.1 or WP_084694116.1

63. GTP amine hydrolysis (spontaneous)
   GTP + H+ + H2O -> Ammonium + XTP  (cytosol)
   Genes: none (spontaneous)

64. Nucleoside triphosphate pyrophosphorylase (xtp), EC 3.6.1.66
   H2O + XTP -> H+ + Diphosphate + Xanthosine 5'-phosphate  (cytosol)
   Genes: WP_034776576.1

65. Linear diguanylate phosphodiesterase
   H2O + 5-Phosphoguanylyl(3->5)guanosine -> 2 GMP + H+  (cytosol)

66. Nucleoside-diphosphate kinase (ATP:GDP), EC 2.7.4.6
   ATP + GDP <-> ADP + GTP  (cytosol)
   Genes: WP_034773586.1 or WP_034773960.1

67. Nucleoside-diphosphate kinase (ATP:UDP), EC 2.7.4.6
   ATP + UDP <-> ADP + UTP  (cytosol)
   Genes: WP_034773586.1 or WP_034773960.1

68. Nucleoside triphosphate pyrophosphorylase (utp), EC 3.6.1.8
   H2O + UTP -> H+ + Diphosphate + UMP  (cytosol)
   Genes: WP_034774158.1

69. 5'-nucleotidase (UMP), EC 3.1.3.5
   H2O + UMP -> Phosphate + Uridine  (cytosol)
   Genes: WP_034774173.1 or WP_034776082.1 or WP_084694029.1

70. Uridine kinase (GTP:Uridine), EC 2.7.1.48
   GTP + Uridine -> GDP + H+ + UMP  (cytosol)
   Genes: WP_034774813.1

71. UMP kinase, EC 2.7.4.4
   ATP + UMP <-> ADP + UDP  (cytosol)
   Genes: WP_034774109.1 or WP_034774546.1

72. Ribonucleoside triphosphate reductase  UTP, EC 1.17.4.2
   Reduced thioredoxin + UTP -> DUTP + H2O + Oxidized thioredoxin  (cytosol)
   Genes: WP_034776103.1

73. Nicotinate-nucleotide adenylyltransferase, EC 2.7.7.18
   ATP + H+ + Nicotinate D-ribonucleotide <-> Deamino-NAD+ + Diphosphate  (cytosol)
   Genes: WP_034773886.1

74. 5'-nucleotidase (CMP), EC 3.1.3.91
   CMP + H2O -> Cytidine + Phosphate  (cytosol)
   Genes: WP_034774173.1 or WP_084694029.1

75. Cytidine deaminase, EC 3.5.4.5
   Cytidine + H+ + H2O -> Ammonium + Uridine  (cytosol)
   Genes: WP_034777122.1

76. Cytidine kinase (GTP), EC 2.7.1.48
   Cytidine + GTP -> CMP + GDP + H+  (cytosol)
   Genes: WP_034774813.1

77. 5'-nucleotidase (AMP), EC 3.1.3.5
   AMP + H2O -> Adenosine + Phosphate  (cytosol)
   Genes: WP_034774173.1 or WP_084694029.1

78. Adenosine deaminase, EC 3.5.4.4
   Adenosine + H+ + H2O -> Inosine + Ammonium  (cytosol)
   Genes: WP_034774857.1

79. Adenosine kinase, EC 2.7.1.74
   Adenosine + ATP -> ADP + AMP + H+  (cytosol)
   Genes: WP_034773506.1 or WP_034773960.1

80. Nucleoside-triphosphatase (GTP), EC 3.6.5.6
   GTP + H2O -> GDP + H+ + Phosphate  (cytosol)
   Genes: WP_034775771.1

81. Nucleoside triphosphate pyrophosphorylase (gtp), EC 3.6.1.8
   GTP + H2O -> GMP + H+ + Diphosphate  (cytosol)
   Genes: WP_034773426.1 or WP_034774158.1

82. Nucleoside triphosphate pyrophosphorylase (atp), EC 3.6.1.8
   ATP + H2O -> AMP + H+ + Diphosphate  (cytosol)
   Genes: WP_034774158.1

83. Nucleoside triphosphate tripolyhydrolase
   GTP + H2O -> Guanosine + Inorganic triphosphate  (cytosol)
   Genes: WP_034775894.1

84. Ribonucleoside-diphosphate reductase (ADP), EC 1.17.4.1
   ADP + Reduced thioredoxin -> DADP + H2O + Oxidized thioredoxin  (cytosol)
   Genes: WP_034775846.1 or (WP_034774556.1 and WP_034774558.1) or (WP_034774556.1 and WP_034774558.1 and WP_034775846.1)

85. Deoxyadenylate kinase, EC 2.7.4.3
   ATP + DAMP <-> ADP + DADP  (cytosol)
   Genes: WP_034773960.1 or WP_034776601.1

86. Nucleoside-diphosphate kinase (ATP:dADP), EC 2.7.4.6
   ATP + DADP <-> ADP + DATP  (cytosol)
   Genes: WP_034773586.1 or WP_034773960.1

87. DATP amine hydrolysis (spontaneous)
   DATP + H+ + H2O -> DITP + Ammonium  (cytosol)
   Genes: none (spontaneous)

88. Nucleoside triphosphate pyrophosphorylase (ditp), EC 3.6.1.66
   DITP + H2O -> DIMP + H+ + Diphosphate  (cytosol)
   Genes: WP_034776576.1

89. 5'-nucleotidase (dIMP)
   DIMP + H2O -> Deoxyinosine + Phosphate  (cytosol)
   Genes: WP_034774173.1

90. Nucleoside triphosphate pyrophosphorylase (datp), EC 3.6.1.19
   DATP + H2O -> DAMP + H+ + Diphosphate  (cytosol)
   Genes: WP_034774158.1

91. 5'-nucleotidase (dAMP), EC 3.1.3.89
   DAMP + H2O -> Deoxyadenosine + Phosphate  (cytosol)
   Genes: WP_034774173.1 or WP_084694029.1

92. Deoxyadenosine deaminase, EC 3.5.4.4
   Deoxyadenosine + H+ + H2O -> Deoxyinosine + Ammonium  (cytosol)
   Genes: WP_034774857.1

93. Ribonucleoside-diphosphate reductase (GDP), EC 1.17.4.1
   GDP + Reduced thioredoxin -> DGDP + H2O + Oxidized thioredoxin  (cytosol)
   Genes: WP_034775846.1 or (WP_034774556.1 and WP_034774558.1) or (WP_034774556.1 and WP_034774558.1 and WP_034775846.1)

94. Deoxyguanylate kinase (dGMP:ATP), EC 2.7.4.8
   ATP + DGMP <-> ADP + DGDP  (cytosol)
   Genes: WP_034775884.1

95. Nucleoside-diphosphate kinase (ATP:dGDP), EC 2.7.4.6
   ATP + DGDP <-> ADP + DGTP  (cytosol)
   Genes: WP_034773586.1 or WP_034773960.1

96. Nucleoside triphosphate pyrophosphorylase (dgtp), EC 3.6.1.19
   DGTP + H2O -> DGMP + H+ + Diphosphate  (cytosol)
   Genes: WP_034773426.1 or WP_034774158.1

97. 5'-nucleotidase (dGMP), EC 3.1.3.89
   DGMP + H2O -> Deoxyguanosine + Phosphate  (cytosol)
   Genes: WP_034774173.1 or WP_084694029.1

98. Nucleoside triphosphate tripolyhydrolase, EC 3.1.5.1
   DGTP + H2O -> Deoxyguanosine + Inorganic triphosphate  (cytosol)
   Genes: WP_034775894.1

99. Ribonucleoside-diphosphate reductase (UDP), EC 1.17.4.1
   Reduced thioredoxin + UDP -> DUDP + H2O + Oxidized thioredoxin  (cytosol)
   Genes: WP_034775846.1 or (WP_034774556.1 and WP_034774558.1) or (WP_034774556.1 and WP_034774558.1 and WP_034775846.1)

100. Ribonucleoside triphosphate reductase  ATP, EC 1.17.4.2
   ATP + Reduced thioredoxin -> DATP + H2O + Oxidized thioredoxin  (cytosol)
   Genes: WP_034776103.1

101. Ribonucleoside triphosphate reductase  GTP, EC 1.17.4.2
   GTP + Reduced thioredoxin -> DGTP + H2O + Oxidized thioredoxin  (cytosol)
   Genes: WP_034776103.1

Genes: WP_084694029.1, WP_034774857.1, WP_034776505.1, WP_034773960.1, WP_034773506.1, WP_034776301.1, WP_034774133.1, WP_084694104.1, WP_034777122.1, WP_034774813.1, WP_034774546.1, WP_034776601.1, WP_034774506.1, WP_034775884.1, WP_034773408.1, WP_034773411.1, WP_034773899.1, WP_034774823.1, WP_034774825.1, WP_034775089.1, WP_034776428.1, WP_034776904.1, WP_034776933.1, WP_051985956.1, WP_051986068.1, WP_051986117.1, WP_051986177.1, WP_084694000.1, WP_084694012.1, WP_084694116.1, WP_034774279.1, WP_034773245.1, WP_034777111.1, WP_034777118.1, WP_034774052.1, WP_034773586.1, WP_034773886.1, WP_034774173.1, WP_034776082.1, WP_034775771.1, WP_034773426.1, WP_034774158.1, WP_034776576.1, WP_034775894.1, WP_034773456.1, WP_034775808.1, WP_034775846.1, WP_034774556.1, WP_034774558.1, WP_034776103.1, WP_034773544.1, WP_034776717.1, WP_034774109.1